L-proline biosynthesis in Rothia koreensis

Class: Amino-acid biosynthesis. Proteins placed by automatic annotation (unreviewed entries).

Sub-pathway: L-glutamate 5-semialdehyde from L-glutamate
Step 1 of 2: glutamate 5-kinase (EC 2.7.2.11). Genes: proB (GMA10_03270, A0A7K1LGC3)
  L-glutamate + ATP = L-glutamyl 5-phosphate + ADP [RHEA:14877]
Step 2 of 2: glutamate-5-semialdehyde dehydrogenase (EC 1.2.1.41). Genes: proA (GMA10_03275, A0A7K1LGC8)
  L-glutamate 5-semialdehyde + phosphate + NADP(+) = L-glutamyl 5-phosphate + NADPH + H(+) [RHEA:19541]

Sub-pathway: L-proline from L-glutamate 5-semialdehyde
Step 1 of 1: pyrroline-5-carboxylate reductase (EC 1.5.1.2). Genes: proC (GMA10_00260, A0A7K1LES1)
  L-proline + NAD(+) = (S)-1-pyrroline-5-carboxylate + NADH + 2 H(+) [RHEA:14105]
  L-proline + NADP(+) = (S)-1-pyrroline-5-carboxylate + NADPH + 2 H(+) [RHEA:14109]
